Organism: Paenibacillus albus. Proteins placed by automatic annotation (unreviewed entries).

Member: purine-nucleoside phosphorylase (EC 2.4.2.1). Genes: EJC50_14100 (A0A3Q8X572)
  a purine 2'-deoxy-D-ribonucleoside + phosphate = a purine nucleobase + 2-deoxy-alpha-D-ribose 1-phosphate [RHEA:36431]

Pathway: purine nucleoside salvage (purine metabolism) in Paenibacillus albus.
